Vesicle trafficking > ER export trafficking > Coat protein II (COPII) coatomer machinery > coat protein complex > Sec23/24 cargo adaptor subcomplex > component Sec24
Medicago truncatula, MapMan bin assignment (PLAZA 5.0)

Identifier: 22.1.1.1.3.2
Parent bin: Vesicle trafficking > ER export trafficking > Coat protein II (COPII) coatomer machinery > coat protein complex > Sec23/24 cargo adaptor subcomplex

Genes assigned to this bin (2):
- Medtr1g112310
- Medtr7g111710
